AGORA2 Geobacillus vulcani PSS1: Plant polysaccharide degradation
Organism: Geobacillus vulcani PSS1
6 reactions and 4 genes.
Reactions are grouped by the subsystem they have in other AGORA2 strains.

1. arabinotriose arabinosidase (ARABASE3e), EC 3.2.1.55
   Arabinotriose + 2 Water → 3 L-arabinose  (extracellular)
   Genes: g.241237.CDS.2008

2. a-galactosidase (stachyose) (STYSGH), EC 3.2.1.22
   Water + Stachyose ⇌ D-Galactose + Raffinose  (cytoplasm)
   Genes: g.241237.CDS.2747

3. Raffinose galactohydrolase (RAFGH), EC 3.2.1.22
   Water + Raffinose → D-Galactose + Sucrose  (cytoplasm)
   Genes: g.241237.CDS.2747

4. sucrose hydrolyzing enzyme (SUCR), EC 3.2.1.26
   Water + Sucrose → D-Fructose + D-glucose  (cytoplasm)
   Genes: g.241237.CDS.3441

5. raffinose hydrolyzing enzyme (RAFH), EC 3.2.1.26
   Water + Raffinose → D-Fructose + Melibiose  (cytoplasm)
   Genes: g.241237.CDS.1499

6. a-galactosidase (melibiose) (GALS3), EC 3.2.1.22
   Water + Melibiose → D-Galactose + D-glucose  (cytoplasm)
   Genes: g.241237.CDS.2747

Genes: g.241237.CDS.2008, g.241237.CDS.2747, g.241237.CDS.1499, g.241237.CDS.3441